DTTP biosynthesis in Zobellella taiwanensis

Class: Pyrimidine metabolism. Proteins placed by automatic annotation (unreviewed entries).

Member: thymidylate synthase (EC 2.1.1.45). Genes: thyA (C7I36_12725, A0A2P7QMW9)
  dUMP + (6R)-5,10-methylene-5,6,7,8-tetrahydrofolate = 7,8-dihydrofolate + dTMP [RHEA:12104]
